Organism: Avicennia marina
Source: MapMan bin assignment (PLAZA 5.0)

C-24 methyltransferase (4):
MSTRG.20568, MSTRG.16933, MSTRG.5464, MSTRG.19972

Obtusifoliol 14-alpha demethylase (2):
MSTRG.448 MSTRG.16881

Delta14 reductase (1):
MSTRG.19227

Delta8-delta7 isomerase (1):
MSTRG.17963

C-5 desaturase (1):
MSTRG.23582

Delta7 reductase (1):
MSTRG.10877

Delta24 reductase (2):
MSTRG.7575, MSTRG.16322

Cyclopropylsterol isomerase (1):
MSTRG.17588

C-22 desaturase (1):
MSTRG.14771

MapMan bin: Lipid metabolism > phytosterol biosynthesis > plant sterol pathway
Identifier: 5.5.1
Parent bin: Lipid metabolism > phytosterol biosynthesis
Child terms with annotated genes: Lipid metabolism > phytosterol biosynthesis > plant sterol pathway > sterol C-24 methyltransferase (4); Lipid metabolism > phytosterol biosynthesis > plant sterol pathway > obtusifoliol 14-alpha demethylase (2); Lipid metabolism > phytosterol biosynthesis > plant sterol pathway > sterol delta14 reductase (1); Lipid metabolism > phytosterol biosynthesis > plant sterol pathway > sterol delta8-delta7 isomerase (1); Lipid metabolism > phytosterol biosynthesis > plant sterol pathway > delta7-sterol C-5 desaturase (1); Lipid metabolism > phytosterol biosynthesis > plant sterol pathway > sterol delta7 reductase (1); Lipid metabolism > phytosterol biosynthesis > plant sterol pathway > sterol delta24 reductase (2); Lipid metabolism > phytosterol biosynthesis > plant sterol pathway > cyclopropylsterol isomerase (CPI) (1); Lipid metabolism > phytosterol biosynthesis > plant sterol pathway > sterol C-22 desaturase (1)
